Cushing syndrome - Callithrix jacchus (white-tufted-ear marmoset)
KEGG pathway cjc04934
Organism: Callithrix jacchus (white-tufted-ear marmoset) (Eukaryotes > Animals > Mammals > Primates)
The steps and any description are KEGG's general ones. This genome's genes are matched to them by orthology.
Class: Human Diseases > Endocrine and metabolic disease

Cushing syndrome (CS) is a rare disorder resulting from prolonged exposure to excess glucocorticoids via exogenous and endogenous sources. The typical clinical features of CS are related to hypercortisolism and include accumulation of central fat, moon facies, neuromuscular weakness, osteoporosis or bone fractures, metabolic complications, and mood changes. Traditionally, endogenous CS is classified as adrenocorticotropic hormone (ACTH)-dependent (about 80%) or ACTH- independent (about 20%). Among ACTH-dependent forms, pituitary corticotroph adenoma (Cushing's disease) is most common. Most pituitary tumors are sporadic, resulting from monoclonal expansion of a single mutated cell. Recently recurrent activating somatic driver mutations in the ubiquitin-specific protease 8 gene (USP8) were identified in almost half of corticotroph adenoma. Germline mutations in MEN1 (encoding menin), AIP (encoding aryl-hydrocarbon receptor-interacting protein), PRKAR1A (encoding cAMP-dependent protein kinase type I alpha regulatory subunit) and CDKN1B (encoding cyclin-dependent kinase inhibitor 1B; also known as p27 Kip1) have been identified in familial forms of pituitary adenomas. However, the frequency of familial pituitary adenomas is less than 5% in patients with pituitary adenomas. Among ACTH-independent CS, adrenal adenoma is most common. Rare adrenal causes of CS include primary bilateral macronodular adrenal hyperplasia (BMAH) or primary pigmented nodular adrenocortical disease (PPNAD).

Interactions and regulation (reference wiring, genes placed by orthology):
* Key: -> activation, -| inhibition, => induced expression, =| repressed expression, --- binding, -+- dissociation, ..> indirect effect, -/- lost interaction, ... state change.
* CRH -> CRHR1/CRHR2/103793141 [CRHR1]
* CRHR1/CRHR2/103793141 [CRHR1] -> GNAS/103787209 [GNAS]
* GNAS/103787209 [GNAS] -> ADCY1 group (ADCY1, ADCY2, ADCY3, ADCY4, ADCY5, ADCY6, ADCY7, ADCY8, ADCY9)
* ADCY1 group -> 3',5'-Cyclic AMP
* 3',5'-Cyclic AMP -> PRKACG group (PRKACG, PRKACA, PRKACB, 100407753 [PKA], 100408115 [PKA], 100409206 [PKA], 118151333 [PKA])
* PRKACG group -> CACNA1C group (CACNA1C, CACNA1D, CACNA1F, CACNA1S)
* PRKACG group -> RAP1A/RAP1B/100411763 [RAP1B]; CREB1 group (CREB1, ATF2, ATF4, CREB3L3, CREB3L1, CREB3, CREB3L2, CREB3L4, CREB5, ATF6B) (phosphorylation)
* RAP1A/RAP1B/100411763 [RAP1B] -> BRAF
* BRAF -> MAP2K1/MAP2K2 (phosphorylation)
* MAP2K1/MAP2K2 -> MAPK1/MAPK3 (phosphorylation)
* MAPK1/MAPK3 -> NR4A1 (phosphorylation)
* NR4A1 => POMC
* CREB1 group => POMC
* the complex of MEN1 + ASH2L group (ASH2L, RBBP5, WDR5B, KMT2A, KMT2D) => CDKN2C; CDKN2B; CDKN2A; CDKN1B
* CDKN2A -| the complex of CCND1/100399312 [CCND1] + CDK4/CDK6
* the complex of CCND1/100399312 [CCND1] + CDK4/CDK6 phosphorylates RB1
* RB1 -/- E2F1/E2F2/E2F3
* CDKN2B -| the complex of CCND1/100399312 [CCND1] + CDK4/CDK6
* CDKN2C -| the complex of CCND1/100399312 [CCND1] + CDK4/CDK6
* CDKN1B -| the complex of CDK2 + CCNE1/CCNE2
* the complex of CDK2 + CCNE1/CCNE2 phosphorylates RB1
* RASD1 -/- GNAI1/GNAI2/GNAI3
* GNAI1/GNAI2/GNAI3 -| ADCY1 group
* Calcium cation -> CAMK2A group (CAMK2A, CAMK2D, CAMK2G, CAMK2B, LOC100391424)
* CAMK2A group -> RAP1A/RAP1B/100411763 [RAP1B]
* 2,3,7,8-Tetrachlorodibenzodioxin --- the complex of AHR/100396909 [AHR] + AIPL1/AIP
* the complex of AHR/100396909 [AHR] + ARNT => CDKN1B
* CDKN1A -| the complex of CDK2 + CCNE1/CCNE2
* USP8 -> EGFR
* EGFR -> MAPK1/MAPK3 (indirect effect)
* POMC -> the complex of MRAP + MC2R
* AGT -> AGTR1
* AGTR1 -> GNAQ/GNA11
* GNAQ/GNA11 -> PLCB2 group (PLCB2, PLCB3, PLCB1, PLCB4)
* PLCB2 group -> D-myo-Inositol 1,4,5-trisphosphate
* D-myo-Inositol 1,4,5-trisphosphate -> ITPR1/ITPR2/100390843 [ITPR3]
* MC2R -> GNAS/103787209 [GNAS]
* PRKACG group -| KCNK2
* PRKACG group -> NR5A1; NR4A1; SP1; PBX1; CREB1 group
* NR5A1 => CYP11B1; CYP17A1; STAR; NCEH1
* CREB1 group => STAR; CYP11B1; CYP17A1; NCEH1
* PBX1 => CYP11B1; CYP17A1; STAR; NCEH1
* SP1 => CYP11B1; CYP17A1; STAR; NCEH1
* NR4A1 => CYP11B1; CYP17A1; STAR; NCEH1
* Calcium cation -| KCNK2
* WNT2B group (WNT2B, WNT2, WNT3A, WNT3, WNT4, WNT5A, WNT5B, WNT6, WNT7A, WNT7B, WNT8A, WNT8B, WNT9B, WNT9A, WNT10B, WNT10A, WNT11, WNT16, WNT1) -> FZD7 group (FZD7, FZD1, FZD2, FZD3, FZD4, FZD8, FZD5, FZD6, FZD10, FZD9)
* FZD7 group -> DVL1 group (DVL1, DVL3, DVL2, 118154524 [DVL])
* DVL1 group -| GSK3B
* GSK3B -| the complex of APC/APC2 + AXIN1/AXIN2 + CTNNB1 (phosphorylation)
* the complex of APC/APC2 + AXIN1/AXIN2 + CTNNB1 -> TCF7 group (TCF7, TCF7L1, TCF7L2, LEF1, 100385633 [TCF7L1])

Genes:
* 100387484: 3 beta-hydroxysteroid dehydrogenase\/Delta 5-->4-isomerase type 1 [K00070; EC 1.1.1.145, 5.3.3.1]
* 100389654: 3 beta-hydroxysteroid dehydrogenase\/Delta 5-->4-isomerase type 1 [K00070; EC 1.1.1.145, 5.3.3.1]
* 100400416: 3 beta-hydroxysteroid dehydrogenase\/Delta 5-->4-isomerase type 1-like isoform X1 [K00070; EC 1.1.1.145, 5.3.3.1]
* 100405879: 3 beta-hydroxysteroid dehydrogenase\/Delta 5-->4-isomerase type 2-like isoform X1 [K00070; EC 1.1.1.145, 5.3.3.1]
* WNT2B (100395234): protein Wnt-2b [K00182]
* WNT2 (100411308): protein Wnt-2 [K00182]
* WNT3A (100385309): protein Wnt-3a [K00312]
* WNT3 (100398579): proto-oncogene Wnt-3 [K00312]
* WNT4 (100387135): protein Wnt-4 [K00408]
* WNT5A (100401066): protein Wnt-5a isoform X2 [K00444]
* WNT5B (100405273): protein Wnt-5b [K00444]
* WNT6 (100394855): protein Wnt-6 [K00445]
* CYP11B1 (100415667): cytochrome P450 11B1, mitochondrial [K00497; EC 1.14.15.4]
* CYP11A1 (100389930): cholesterol side-chain cleavage enzyme, mitochondrial isoform X1 [K00498; EC 1.14.15.6]
* CYP17A1 (100400572): steroid 17-alpha-hydroxylase\/17,20 lyase precursor [K00512; EC 1.14.14.19, 1.14.14.32]
* CYP21A2 (100395918): steroid 21-hydroxylase isoform X2 [K00513; EC 1.14.14.16]
* WNT7A (100387909): protein Wnt-7a [K00572]
* WNT7B (100414221): protein Wnt-7b isoform X2 [K00572]
* WNT8A (100402422): protein Wnt-8a [K00714]
* WNT8B (100414921): protein Wnt-8b [K00714]
* WNT9B (100393646): protein Wnt-9b [K01064]
* WNT9A (100397032): protein Wnt-9a isoform X2 [K01064]
* WNT10B (100388949): protein Wnt-10b [K01357]
* WNT10A (100395222): protein Wnt-10a [K01357]
* WNT11 (100398625): protein Wnt-11 isoform X1 [K01384]
* WNT16 (100387388): protein Wnt-16 isoform X1 [K01558]
* 100402453: LOW QUALITY PROTEIN: fumarate hydratase, mitochondrial-like [K01679; EC 4.2.1.2]
* FH (100404499): fumarate hydratase, mitochondrial isoform X1 [K01679; EC 4.2.1.2]
* APC (100385653): adenomatous polyposis coli protein isoform X1 [K02085]
* APC2 (100397972): adenomatous polyposis coli protein 2 isoform X2 [K02085]
* CDK4 (100408304): cyclin-dependent kinase 4 [K02089; EC 2.7.11.22]
* CDK6 (100385604): cyclin-dependent kinase 6 isoform X1 [K02091; EC 2.7.11.22]
* CTNNB1 (100395047): catenin beta-1 isoform X1 [K02105]
* AXIN1 (100392475): axin-1 isoform X1 [K02157]
* CDK2 (100398703): cyclin-dependent kinase 2 [K02206; EC 2.7.11.22]
* FZD2 (100409481): frizzled-2 [K02235]
* FZD3 (100396334): frizzled-3 isoform X1 [K02329]
* DVL1 (100388569): segment polarity protein dishevelled homolog DVL-1 isoform X3 [K02353]
* DVL3 (100390081): segment polarity protein dishevelled homolog DVL-3 isoform X1 [K02353]
* DVL2 (100398229): segment polarity protein dishevelled homolog DVL-2 isoform X1 [K02353]
* 118154524: segment polarity protein dishevelled [K02353]
* FZD4 (100403228): frizzled-4 isoform X1 [K02354]
* FZD8 (100398598): frizzled-8 [K02375]
* FZD5 (100410939): frizzled-5 [K02375]
* FZD6 (100387077): frizzled-6 [K02376]
* FZD7 (100401631): frizzled-7 [K02432]
* FZD1 (100404550): frizzled-1 [K02432]
* TCF7 (100399154): transcription factor 7 isoform X2 [K02620]
* FZD10 (100398976): frizzled-10 [K02842]
* FZD9 (100403975): frizzled-9 [K02842]
* GSK3B (100387683): glycogen synthase kinase-3 beta isoform X1 [K03083; EC 2.7.11.26]
* WNT1 (100389319): proto-oncogene Wnt-1 [K03209]
* AGTR1 (100406419): type-1 angiotensin II receptor [K04166]
* MC2R (100407128): adrenocorticotropic hormone receptor [K04200]
* PRKACG (100392123): LOW QUALITY PROTEIN: cAMP-dependent protein kinase catalytic subunit gamma [K04345; EC 2.7.11.11]
* PRKACA (100400737): LOW QUALITY PROTEIN: cAMP-dependent protein kinase catalytic subunit alpha [K04345; EC 2.7.11.11]
* PRKACB (100407692): cAMP-dependent protein kinase catalytic subunit beta isoform X1 [K04345; EC 2.7.11.11]
* 100407753: cAMP-dependent protein kinase catalytic subunit alpha [K04345; EC 2.7.11.11]
* 100408115: cAMP-dependent protein kinase catalytic subunit gamma-like [K04345; EC 2.7.11.11]
* 100409206: cAMP-dependent protein kinase catalytic subunit gamma-like [K04345; EC 2.7.11.11]
* 118151333: cAMP-dependent protein kinase catalytic subunit alpha-like [K04345; EC 2.7.11.11]
* RAP1A (100393183): ras-related protein Rap-1A [K04353]
* EGFR (100412158): epidermal growth factor receptor isoform X1 [K04361; EC 2.7.10.1]
* BRAF (100403091): serine/threonine-protein kinase B-raf isoform X2 [K04365; EC 2.7.11.1]
* MAP2K1 (100387394): dual specificity mitogen-activated protein kinase kinase 1 isoform X1 [K04368; EC 2.7.12.2]
* MAP2K2 (100393991): dual specificity mitogen-activated protein kinase kinase 2 [K04369; EC 2.7.12.2]
* MAPK1 (100400700): mitogen-activated protein kinase 1 [K04371; EC 2.7.11.24]
* MAPK3 (100404815): mitogen-activated protein kinase 3 [K04371; EC 2.7.11.24]
* ATF4 (100392193): cyclic AMP-dependent transcription factor ATF-4 [K04374]
* AXIN2 (100400518): axin-2 isoform X1 [K04385]
* ATF2 (100414156): cyclic AMP-dependent transcription factor ATF-2 [K04450]
* NR4A1 (100392818): nuclear receptor subfamily 4 group A member 1 isoform X2 [K04465]
* 100385633: transcription factor 7-like 1 [K04490]
* TCF7L1 (100403963): transcription factor 7-like 1 isoform X2 [K04490]
* TCF7L2 (100406757): transcription factor 7-like 2 isoform X1 [K04491]
* LEF1 (100399759): lymphoid enhancer-binding factor 1 isoform X5 [K04492]
* 100399312: G1/S-specific cyclin-D1-like [K04503]
* CCND1 (103796419): G1/S-specific cyclin-D1 [K04503]
* CAMK2A (100390938): calcium/calmodulin-dependent protein kinase type II subunit alpha isoform X1 [K04515; EC 2.7.11.17]
* LOC100391424 (100391424): calcium\/calmodulin-dependent protein kinase type II subunit delta-like [K04515; EC 2.7.11.17]
* CAMK2D (100397956): calcium/calmodulin-dependent protein kinase type II subunit delta isoform X9 [K04515; EC 2.7.11.17]
* CAMK2G (100405903): calcium/calmodulin-dependent protein kinase type II subunit gamma isoform X1 [K04515; EC 2.7.11.17]
* CAMK2B (100410352): calcium/calmodulin-dependent protein kinase type II subunit beta isoform X4 [K04515; EC 2.7.11.17]
* CRHR1 (100405475): corticotropin-releasing factor receptor 1 isoform X1 [K04578]
* 103793141: corticotropin releasing hormone receptor 1 [K04578]
* CRHR2 (100388111): corticotropin-releasing factor receptor 2 isoform X3 [K04579]
* GNAI1 (100388113): guanine nucleotide-binding protein G(i) subunit alpha-1 [K04630]
* GNAI2 (100404474): guanine nucleotide-binding protein G(i) subunit alpha-2 isoform X1 [K04630]
* GNAI3 (100405745): guanine nucleotide-binding protein G(i) subunit alpha-3 isoform X1 [K04630]
* GNAS (100408515): guanine nucleotide-binding protein G(s) subunit alpha isoforms XLas isoform X2 [K04632]
* 103787209: guanine nucleotide-binding protein G(s) subunit alpha [K04632]
* GNAQ (100403006): guanine nucleotide-binding protein G(q) subunit alpha isoform X2 [K04634]
* GNA11 (100386734): guanine nucleotide-binding protein subunit alpha-11 isoform X1 [K04635]
* SP1 (100407824): transcription factor Sp1 isoform X3 [K04684]
* CDKN2B (100392363): cyclin-dependent kinase 4 inhibitor B [K04685]
* CACNA1C (100406735): voltage-dependent L-type calcium channel subunit alpha-1C isoform X36 [K04850]
* CACNA1D (100397940): voltage-dependent L-type calcium channel subunit alpha-1D isoform X11 [K04851]
* CACNA1F (100386041): voltage-dependent L-type calcium channel subunit alpha-1F isoform X1 [K04853]
* CACNA1G (100415104): voltage-dependent T-type calcium channel subunit alpha-1G isoform X10 [K04854]
* CACNA1H (100408935): voltage-dependent T-type calcium channel subunit alpha-1H isoform X6 [K04855]
* CACNA1I (100401632): voltage-dependent T-type calcium channel subunit alpha-1I isoform X1 [K04856]
* CACNA1S (100390112): voltage-dependent L-type calcium channel subunit alpha-1S isoform X1 [K04857]
* KCNA4 (100398276): potassium voltage-gated channel Shaker-related subfamily A member 4 [K04877]
* KCNK2 (100400002): potassium channel subfamily K member 2 isoform X3 [K04913]
* KCNK3 (100407974): potassium channel subfamily K member 3 [K04914]
* ITPR1 (100385763): inositol 1,4,5-trisphosphate receptor type 1 [K04958]
* ITPR2 (118144170): inositol 1,4,5-trisphosphate receptor type 2 isoform X1 [K04959]
* 100390843: inositol 1,4,5-trisphosphate receptor type 3 isoform X1 [K04960]
* POMC (100414089): pro-opiomelanocortin [K05228]
* CRH (100410040): corticoliberin [K05256]
* PLCB2 (100386921): 1-phosphatidylinositol 4,5-bisphosphate phosphodiesterase beta-2 isoform X1 [K05858; EC 3.1.4.11]
* PLCB3 (100400803): 1-phosphatidylinositol 4,5-bisphosphate phosphodiesterase beta-3 isoform X1 [K05858; EC 3.1.4.11]
* PLCB1 (100409716): 1-phosphatidylinositol 4,5-bisphosphate phosphodiesterase beta-1 isoform X1 [K05858; EC 3.1.4.11]
* PLCB4 (100410075): 1-phosphatidylinositol 4,5-bisphosphate phosphodiesterase beta-4 isoform X3 [K05858; EC 3.1.4.11]
* CREB1 (100407681): cyclic AMP-responsive element-binding protein 1 isoform X1 [K05870]
* RB1 (100397928): retinoblastoma-associated protein isoform X1 [K06618]
* E2F3 (100390235): transcription factor E2F3 isoform X4 [K06620]
* CDKN2A (100394189): cyclin-dependent kinase inhibitor 2A isoform X1 [K06621]
* CDKN2C (100395956): cyclin-dependent kinase 4 inhibitor C [K06622]
* CDKN1B (100387508): cyclin-dependent kinase inhibitor 1B [K06624]
* CDKN1A (100894215): cyclin-dependent kinase inhibitor 1 [K06625]
* CCNE1 (100396520): G1/S-specific cyclin-E1 isoform X1 [K06626]
* CCNE2 (100403750): G1/S-specific cyclin-E2 isoform X1 [K06626]
* 100411763: Ras-related protein Rap-1B [K07836]
* RAP1B (100413220): ras-related protein Rap-1b [K07836]
* RASD1 (100402942): dexamethasone-induced Ras-related protein 1 isoform X1 [K07843]
* ADCY1 (100394265): adenylate cyclase type 1 [K08041; EC 4.6.1.1]
* ADCY2 (100385658): adenylate cyclase type 2 [K08042; EC 4.6.1.1]
* ADCY3 (100415165): adenylate cyclase type 3 isoform X1 [K08043; EC 4.6.1.1]
* ADCY4 (100415141): adenylate cyclase type 4 isoform X1 [K08044; EC 4.6.1.1]
* ADCY5 (100412782): adenylate cyclase type 5 isoform X1 [K08045; EC 4.6.1.1]
* ADCY6 (100406617): adenylate cyclase type 6 isoform X1 [K08046; EC 4.6.1.1]
* ADCY7 (100404620): adenylate cyclase type 7 isoform X1 [K08047; EC 4.6.1.1]
* ADCY8 (100404484): adenylate cyclase type 8 isoform X1 [K08048; EC 4.6.1.1]
* ADCY9 (100405403): adenylate cyclase type 9 isoform X2 [K08049; EC 4.6.1.1]
* NR5A1 (100411842): steroidogenic factor 1 [K08560]
* CREB5 (100392579): cyclic AMP-responsive element-binding protein 5 isoform X6 [K09047]
* CREB3L3 (100394351): cyclic AMP-responsive element-binding protein 3-like protein 3 [K09048]
* CREB3L1 (100406635): cyclic AMP-responsive element-binding protein 3-like protein 1 isoform X1 [K09048]
* CREB3 (100408954): cyclic AMP-responsive element-binding protein 3 isoform X1 [K09048]
* CREB3L2 (100409637): cyclic AMP-responsive element-binding protein 3-like protein 2 isoform X1 [K09048]
* CREB3L4 (100411140): cyclic AMP-responsive element-binding protein 3-like protein 4 [K09048]
* ATF6B (100411862): cyclic AMP-dependent transcription factor ATF-6 beta isoform X1 [K09049]
* 100396909: aryl hydrocarbon receptor-like [K09093]
* AHR (100410839): aryl hydrocarbon receptor [K09093]
* ARNT (100410534): aryl hydrocarbon receptor nuclear translocator isoform X3 [K09097]
* KMT2A (100391138): histone-lysine N-methyltransferase 2A isoform X1 [K09186; EC 2.1.1.354]
* KMT2D (100408425): histone-lysine N-methyltransferase 2D isoform X1 [K09187; EC 2.1.1.354]
* PBX1 (100387577): pre-B-cell leukemia transcription factor 1 isoform X1 [K09355]
* E2F2 (100414776): transcription factor E2F2 [K09389]
* AGT (100389395): angiotensinogen precursor [K09821]
* USP8 (100408559): ubiquitin carboxyl-terminal hydrolase 8 isoform X1 [K11839; EC 3.4.19.12]
* LDLR (100385319): low-density lipoprotein receptor [K12473]
* PDE11A (100397766): dual 3',5'-cyclic-AMP and -GMP phosphodiesterase 11A [K13298; EC 3.1.4.17, 3.1.4.35]
* SCARB1 (100389325): scavenger receptor class B member 1 isoform X1 [K13885]
* NCEH1 (100395412): neutral cholesterol ester hydrolase 1 isoform X1 [K14349; EC 3.1.1.-]
* RBBP5 (100404248): COMPASS component SWD1 [K14961]
* WDR5B (100404600): COMPASS component SWD3 [K14963]
* ASH2L (100386808): Set1/Ash2 histone methyltransferase complex subunit ASH2 [K14964]
* MEN1 (100411101): menin [K14970]
* ORAI1 (100400670): calcium release-activated calcium channel protein 1 [K16056]
* STAR (100387169): steroidogenic acute regulatory protein, mitochondrial [K16931]
* E2F1 (100414261): transcription factor E2F1 [K17454]
* AIPL1 (100402833): AH receptor-interacting protein [K17767]
* AIP (100407721): AH receptor-interacting protein [K17767]
* PDE8B (100386134): high affinity cAMP-specific and IBMX-insensitive 3',5'-cyclic phosphodiesterase 8B isoform X5 [K18437; EC 3.1.4.53]
* 100397885: high affinity cAMP-specific and IBMX-insensitive 3',5'-cyclic phosphodiesterase 8A isoform X1 [K18437; EC 3.1.4.53]
* 100413318: high affinity cAMP-specific and IBMX-insensitive 3',5'-cyclic phosphodiesterase 8A isoform X1 [K18437; EC 3.1.4.53]
* MRAP (100394221): melanocortin-2 receptor accessory protein [K22398]
* ARMC5 (100391317): armadillo repeat-containing protein 5 [K22499]
